MapMan bin: Secondary metabolism > terpenoids > carotenoid biosynthesis > xanthophylls > carotenoid hydroxylase activities > carotenoid beta-ring hydroxylase (LUT5)
Species: Durio zibethinus
Database: MapMan bin assignment (PLAZA 5.0)
Identifier: 9.1.6.2.1.2
Parent bin: Secondary metabolism > terpenoids > carotenoid biosynthesis > xanthophylls > carotenoid hydroxylase activities

Genes assigned to this bin (1):
- Duzib106G0985
